Pathway: Thiamine metabolism - Kordia sp. SMS9
KEGG pathway kos00730
Organism: Kordia sp. SMS9 (Prokaryotes > Bacteria > Bacteroidota > Kordia)
Derived from the reference map by orthology, which does not show that the pathway is active here.
Class: Metabolism > Metabolism of cofactors and vitamins

Reactions
  Thiamin monophosphate => Thiamin diphosphate. ATP + Thiamin monophosphate <=> ADP + Thiamin diphosphate (R00617, EC 2.7.4.16). Catalysed by thiamine-monophosphate kinase: thiL (KORDIASMS9_01534).
  Glycine => Iminoglycine. Glycine + Oxygen <=> Iminoglycine + Hydrogen peroxide (R07463, EC 1.4.3.19). Catalysed by glycine oxidase: KORDIASMS9_00429.
  Thiamin monophosphate => Thiamine. Thiamin monophosphate + H2O <=> Thiamine + Orthophosphate (R02135, EC 3.1.3.100). Catalysed by ribosome biogenesis GTPase / thiamine phosphate phosphatase: rsgA (KORDIASMS9_00245).
  Thiamin diphosphate => Thiamin monophosphate. Thiamin diphosphate + H2O <=> Thiamin monophosphate + Orthophosphate (R00615, EC 3.6.1.-). Catalysed by ribosome biogenesis GTPase / thiamine phosphate phosphatase: rsgA.
  Thiamin diphosphate => Thiamin triphosphate. Thiamin diphosphate + ADP <=> Thiamin triphosphate + AMP (R11319, EC 2.7.4.3). Catalysed by adenylate kinase: adk (KORDIASMS9_00124).
  D-Glyceraldehyde 3-phosphate + Pyruvate => 1-Deoxy-D-xylulose 5-phosphate. Pyruvate + D-Glyceraldehyde 3-phosphate <=> 1-Deoxy-D-xylulose 5-phosphate + CO2 (R05636, EC 2.2.1.7). Catalysed by 1-deoxy-D-xylulose-5-phosphate synthase: dxs (KORDIASMS9_01387).
  [Enzyme]-cysteine + L-Cysteine => [Enzyme]-S-sulfanylcysteine. [Enzyme]-cysteine + L-Cysteine <=> [Enzyme]-S-sulfanylcysteine + L-Alanine (R07460, EC 2.8.1.7). Catalysed by cysteine desulfurase: iscS (KORDIASMS9_04361).
